Organism: Pontibacter lucknowensis. Proteins placed by automatic annotation (unreviewed entries).

Sub-pathway: 5-oxo-4,5-dihydro-2-furylacetate from catechol
Step 1 of 3: catechol 1,2-dioxygenase (EC 1.13.11.1). Genes: SAMN05421545_1404 (A0A1N6W824)
  catechol + O2 = cis,cis-muconate + 2 H(+) [RHEA:23852]
Step 3 of 3: muconolactone Delta-isomerase (EC 5.3.3.4). Genes: SAMN05421545_1403 (A0A1N6W7Y8)
  (S)-muconolactone = (4,5-dihydro-5-oxofuran-2-yl)-acetate [RHEA:12348]

Pathway: beta-ketoadipate pathway (aromatic compound metabolism) in Pontibacter lucknowensis.
